Protein neddylation in Mionectes macconnelli

Class: Protein modification. Proteins placed by automatic annotation (unreviewed entries).

Other members. Genes: Uba3 (MIOMAC_R04681, A0A7K5JKF9), Nae1 (MIOMAC_R12534, A0A7K5JXG7)
